Pathway: Homologous recombination - Ctenopharyngodon idella (grass carp)
KEGG pathway cide03440
Organism: Ctenopharyngodon idella (grass carp) (Eukaryotes > Animals > Fishes > Cypriniformes)
Derived from the reference map by orthology, which does not show that the pathway is active here.
Class: Genetic Information Processing > Replication and repair

Homologous recombination (HR) is essential for the accurate repair of DNA double-strand breaks (DSBs), potentially lethal lesions. HR takes place in the late S-G2 phase of the cell cycle and involves the generation of a single-stranded region of DNA, followed by strand invasion, formation of a Holliday junction, DNA synthesis using the intact strand as a template, branch migration and resolution. It is investigated that RecA/Rad51 family proteins play a central role. The breast cancer susceptibility protein Brca2 and the RecQ helicase BLM (Bloom syndrome mutated) are tumor suppressors that maintain genome integrity, at least in part, through HR.

[Interactions and regulation (reference wiring, genes placed by orthology)]
  127503524 [RAD50]/127503525 [RAD50]/127504091 [RAD50] binds mre11a and rbbp8.
  127503524 [RAD50]/127503525 [RAD50]/127504091 [RAD50] is linked to nbn (relation type not given).
  rbbp8 binds mre11a.
  brip1 binds topbp1.
  babam1 binds babam2, brcc3 and abraxas1.
  babam1 is linked to uimc1 (relation type not given).
  palb2 binds brca2.
  brca2 binds sem1.
  sycp3 inhibits brca2.

[Genes]
  127524508: polyribonucleotide nucleotidyltransferase [K00962; EC 2.7.7.8]
  cdk1 (127498819): cyclin-dependent kinase 1 [K02087; EC 2.7.11.22, 2.7.11.23]
  cdk2 (127522811): cyclin-dependent kinase 2 [K02206; EC 2.7.11.22]
  mcm5 (127509082): DNA replication licensing factor MCM5 [K02209; EC 5.6.2.3]
  mcm7 (127494500): DNA replication licensing factor MCM7 [K02210; EC 5.6.2.3]
  mcm4 (127505743): DNA replication licensing factor MCM4 [K02212; EC 5.6.2.3]
  chek1 (127504163): serine/threonine-protein kinase Chk1 isoform X1 [K02216; EC 2.7.11.1]
  pold1 (127508485): DNA polymerase delta catalytic subunit [K02327; EC 2.7.7.7]
  127517128: DNA polymerase delta subunit 2-like [K02328]
  pold2 (127517358): DNA polymerase delta subunit 2 [K02328]
  mcm2 (127519742): DNA replication licensing factor MCM2 [K02540; EC 5.6.2.3]
  mcm6 (127514004): DNA replication licensing factor MCM6 [K02542; EC 5.6.2.3]
  rad1 (127496089): cell cycle checkpoint protein RAD1 [K02830; EC 3.1.11.2]
  ssbp1 (127510524): single-stranded DNA-binding protein, mitochondrial [K03111]
  top3a (127509528): DNA topoisomerase 3-alpha [K03165; EC 5.6.2.1]
  top3b (127513492): LOW QUALITY PROTEIN: DNA topoisomerase 3-beta-1 [K03165; EC 5.6.2.1]
  pold3 (127503970): DNA polymerase delta subunit 3 [K03504]
  pold4 (127517443): DNA polymerase delta subunit 4 [K03505]
  tp53 (127512451): cellular tumor antigen p53 isoform X1 [K04451]
  127516134: cellular tumor antigen p53-like [K04451]
  rad51 (127502075): DNA repair protein RAD51 homolog 1 [K04482]
  atm (127496255): serine-protein kinase ATM [K04728; EC 2.7.11.1]
  atr (127499415): serine/threonine-protein kinase ATR [K06640; EC 2.7.11.1]
  chek2 (127513317): serine/threonine-protein kinase Chk2 isoform X1 [K06641; EC 2.7.11.1]
  rad17 (127512854): cell cycle checkpoint protein RAD17 [K06662]
  rpa1 (127496233): replication protein A 70 kDa DNA-binding subunit [K07466]
  mlh1 (127524891): DNA mismatch repair protein Mlh1 [K08734]
  127524469: LOW QUALITY PROTEIN: DNA mismatch repair protein Msh6-like [K08737]
  msh6 (127524784): LOW QUALITY PROTEIN: DNA mismatch repair protein Msh6 [K08737]
  brca2 (127495795): LOW QUALITY PROTEIN: breast cancer type 2 susceptibility protein [K08775]
  mus81 (127515677): crossover junction endonuclease MUS81 isoform X1 [K08991; EC 3.1.22.-]
  ube2na (127499637): ubiquitin-conjugating enzyme E2Na [K10580; EC 2.3.2.23]
  ube2nb (127510921): ubiquitin-conjugating enzyme E2Nb [K10580; EC 2.3.2.23]
  herc2 (127513874): E3 ubiquitin-protein ligase HERC2 isoform X1 [K10595; EC 2.3.2.26]
  rad18 (127514701): E3 ubiquitin-protein ligase RAD18 isoform X1 [K10627; EC 2.3.2.27]
  rnf8 (127502120): E3 ubiquitin-protein ligase rnf8 isoform X1 [K10667; EC 2.3.2.27]
  bard1 (127519097): BRCA1-associated RING domain protein 1 isoform X1 [K10683]
  ube2v2 (127505745): ubiquitin-conjugating enzyme E2 variant 2 [K10704]
  ube2v1 (127522423): ubiquitin-conjugating enzyme E2 variant 1 [K10704]
  topbp1 (127506482): DNA topoisomerase 2-binding protein 1 [K10728]
  recql4 (127501430): LOW QUALITY PROTEIN: ATP-dependent DNA helicase Q4 [K10730; EC 5.6.2.4]
  rpa2 (127497566): replication protein A 32 kDa subunit [K10739]
  rpa3 (127500671): replication protein A 14 kDa subunit [K10740]
  dna2 (127524536): DNA replication ATP-dependent helicase/nuclease Dna2 [K10742; EC 5.6.2.3, 3.1.-.-]
  exo1 (127498967): exonuclease 1 [K10746; EC 3.1.-.-]
  lig1 (127500142): DNA ligase 1 [K10747; EC 6.5.1.1, 6.5.1.6, 6.5.1.7]
  mre11a (127495341): double-strand break repair protein MRE11 isoform X1 [K10865]
  127503524: DNA repair protein RAD50-like [K10866; EC 3.6.-.-]
  127503525: DNA repair protein RAD50-like isoform X1 [K10866; EC 3.6.-.-]
  127504091: DNA repair protein RAD50-like [K10866; EC 3.6.-.-]
  nbn (127497919): nibrin [K10867]
  rad51b (127501810): DNA repair protein RAD51 homolog 2 [K10869]
  rad51c (127520091): DNA repair protein RAD51 homolog 3 [K10870]
  rad51d (127512250): DNA repair protein RAD51 homolog 4 isoform X1 [K10871]
  rad52 (127507266): DNA repair protein RAD52 homolog isoform X1 [K10873]
  rad54l (127514403): DNA repair and recombination protein RAD54-like [K10875; EC 5.6.2.-]
  rad54b (127496956): DNA repair and recombination protein RAD54B [K10877; EC 5.6.2.-]
  xrcc2 (127506161): DNA repair protein XRCC2 [K10879]
  xrcc3 (127502164): DNA repair protein XRCC3 [K10880]
  sem1 (127501569): 26S proteasome complex subunit SEM1 [K10881]
  eme1 (127523906): crossover junction endonuclease EME1 [K10882; EC 3.1.22.-]
  fancm (127498158): Fanconi anemia group M protein isoform X1 [K10896]
  127498501: Fanconi anemia group M protein-like isoform X1 [K10896]
  palb2 (127513390): uncharacterized protein LOC127513390 isoform X1 [K10897]
  wrn (127521313): bifunctional 3'-5' exonuclease\/ATP-dependent helicase WRN [K10900; EC 5.6.2.4]
  blm (127499506): recQ-like DNA helicase BLM isoform X1 [K10901; EC 5.6.2.4]
  recql5 (127508342): ATP-dependent DNA helicase Q5 [K10902; EC 5.6.2.4]
  atrip (127520030): LOW QUALITY PROTEIN: ATR-interacting protein [K10905]
  rmi1 (127517175): recQ-mediated genome instability protein 1 [K10990]
  rad9a (127494167): cell cycle checkpoint control protein RAD9A [K10994; EC 3.1.11.2]
  127504059: core histone macro-H2A.1 isoform X1 [K11251]
  127506824: histone H2A [K11251]
  127506825: histone H2A-like [K11251]
  127506826: histone H2A [K11251]
  127506827: histone H2A-like [K11251]
  127506828: histone H2A-like [K11251]
  127506829: histone H2A-like [K11251]
  127506830: histone H2A-like [K11251]
  127506860: histone H2A [K11251]
  127506861: histone H2A [K11251]
  127506862: histone H2A [K11251]
  127506863: histone H2A [K11251]
  127506864: histone H2A [K11251]
  127506865: histone H2A [K11251]
  127506866: histone H2A [K11251]
  127506867: histone H2A [K11251]
  127506868: histone H2A [K11251]
  127506869: histone H2A [K11251]
  127506870: histone H2A [K11251]
  127506871: histone H2A [K11251]
  127506872: histone H2A [K11251]
  127506873: histone H2A-like [K11251]
  127506874: histone H2A-like [K11251]
  127506875: histone H2A-like [K11251]
  127506876: histone H2A [K11251]
  127506877: histone H2A [K11251]
  127506878: histone H2A-like [K11251]
  127506879: histone H2A [K11251]
  127509059: histone H2A, sperm [K11251]
  127512483: histone H2A.V [K11251]
  127515309: histone H2A-like [K11251]
  127515314: histone H2A-like isoform X1 [K11251]
  127515316: histone H2A-like [K11251]
  127515317: histone H2A-like [K11251]
  127515319: histone H2A-like [K11251]
  127515320: histone H2A-like [K11251]
  127515321: histone H2A-like [K11251]
  127515322: histone H2A-like [K11251]
  127515631: histone H2A-beta, sperm-like [K11251]
  127515776: histone H2A [K11251]
  127515777: histone H2A [K11251]
  127515778: histone H2A [K11251]
  127515779: histone H2A [K11251]
  127515876: histone H2A-like [K11251]
  127516310: histone H2A-like [K11251]
  127516312: histone H2A-like [K11251]
  127516313: histone H2A-like [K11251]
  127516568: LOW QUALITY PROTEIN: histone H2A.Z-like [K11251]
  127520205: histone H2A.V [K11251]
  127520299: histone H2AX-like [K11251]
  127521604: histone H2A [K11251]
  127524439: core histone macro-H2A.2 [K11251]
  127505841: histone H1.0-B [K11275]
  127506798: histone H1-like [K11275]
  127506800: histone H1-like [K11275]
  127506801: histone H1-like [K11275]
  127506810: histone H1-like [K11275]
  127506813: histone H1-like [K11275]
  127506814: histone H1-like [K11275]
  127506820: histone H1-like [K11275]
  127515303: histone H1-like [K11275]
  127515306: histone H1-like [K11275]
  127515761: histone H1-like [K11275]
  127515764: histone H1-like [K11275]
  127515796: histone H1-like [K11275]
  127516308: histone H1-like [K11275]
  brcc3 (127504112): lys-63-specific deubiquitinase BRCC36 [K11864; EC 3.4.19.-]
  babam2 (127499148): BRISC and BRCA1-A complex member 2 isoform X1 [K12173]
  slx1b (127515691): structure-specific endonuclease subunit SLX1 [K15078; EC 3.6.1.-]
  pif1 (127498161): ATP-dependent DNA helicase PIF1 [K15255; EC 5.6.2.3]
  gen1 (127511456): flap endonuclease GEN homolog 1 [K15338; EC 3.1.-.-]
  brip1 (127495886): Fanconi anemia group J protein isoform X1 [K15362; EC 5.6.2.3]
  rmi2 (127509196): recQ-mediated genome instability protein 2 [K15365]
  pias4b (127501697): E3 SUMO-protein ligase PIAS4b isoform X1 [K16065; EC 2.3.2.27]
  pias4a (127519986): E3 SUMO-protein ligase PIAS4-A [K16065; EC 2.3.2.27]
  sycp3 (127507249): synaptonemal complex protein 3 [K19528]
  rbbp8 (127506206): DNA endonuclease RBBP8 [K20773; EC 3.1.-.-]
  abraxas1 (127503694): BRCA1-A complex subunit Abraxas 1 [K20774]
  uimc1 (127503414): BRCA1-A complex subunit RAP80 isoform X1 [K20775]
  babam1 (127522582): BRISC and BRCA1-A complex member 1 [K20776]
  rnf168 (127495347): E3 ubiquitin-protein ligase rnf168 [K20779; EC 2.3.2.31]
  mdc1 (127496981): mediator of DNA damage checkpoint protein 1 isoform X1 [K20780]
  tp53bp1 (127515552): tumor suppressor p53-binding protein 1 [K20915]
  nsmce2 (127497372): E3 SUMO-protein ligase NSE2 [K22756; EC 2.3.2.-]
  fignl1 (127525412): fidgetin-like protein 1 [K22766; EC 5.6.2.-]
  smc5 (127520015): structural maintenance of chromosomes protein 5 [K22803]
  127498205: structural maintenance of chromosomes protein 6-like [K22804]
  127498213: structural maintenance of chromosomes protein 6-like isoform X1 [K22804]
  smc6 (127498290): structural maintenance of chromosomes protein 6 [K22804]
  spidr (127505742): DNA repair-scaffolding protein isoform X1 [K22806]
  nsmce1 (127509193): non-structural maintenance of chromosomes element 1 homolog [K22817; EC 2.3.2.27]
  ndnl2 (127505429): necdin-like 2 [K22823]
  nsmce4a (127525322): non-structural maintenance of chromosomes element 4 homolog A [K22825]
  zswim7 (127512691): zinc finger SWIM domain-containing protein 7 isoform X1 [K25770]
  swsap1 (127509418): LOW QUALITY PROTEIN: ATPase SWSAP1 [K25771]
  slf1 (127512544): SMC5-SMC6 complex localization factor protein 1 isoform X1 [K26126]
  slf2 (127524699): SMC5-SMC6 complex localization factor protein 2 [K26127]
